(R)-pantothenate biosynthesis in Lysobacter daejeonensis GH1-9

Class: Cofactor biosynthesis. Proteins placed by automatic annotation (unreviewed entries).

Sub-pathway: (R)-pantoate from 3-methyl-2-oxobutanoate
Step 1 of 2: 3-methyl-2-oxobutanoate hydroxymethyltransferase (EC 2.1.2.11). Genes: panB (N800_12835, A0A0A0F2H5)
  (6R)-5,10-methylene-5,6,7,8-tetrahydrofolate + 3-methyl-2-oxobutanoate + H2O = 2-dehydropantoate + (6S)-5,6,7,8-tetrahydrofolate [RHEA:11824]
Step 2 of 2: 2-dehydropantoate 2-reductase (EC 1.1.1.169). Genes: N800_10165 (A0A0A0F096)
  (R)-pantoate + NADP(+) = 2-dehydropantoate + NADPH + H(+) [RHEA:16233]

Sub-pathway: beta-alanine from L-aspartate
Step 1 of 1: aspartate 1-decarboxylase (EC 4.1.1.11). Genes: panD (N800_12845, A0A0A0EYI3)
  L-aspartate + H(+) = beta-alanine + CO2 [RHEA:19497]

Sub-pathway: (R)-pantothenate from (R)-pantoate and beta-alanine
Step 1 of 1: pantoate--beta-alanine ligase (AMP-forming) (EC 6.3.2.1). Genes: panC (N800_12840, A0A0A0EZW5)
  (R)-pantoate + beta-alanine + ATP = (R)-pantothenate + AMP + diphosphate + H(+) [RHEA:10912]
